Organism: Cryomyces minteri. Proteins placed by automatic annotation (unreviewed entries).

Member: UDP-N-acetylglucosamine--dolichyl-phosphate N-acetylglucosaminephosphotransferase (EC 2.7.8.15). Genes: B0A49_00342 (A0A4U0XSC3), B0A49_04363 (A0A4V5NGP1)
  a di-trans,poly-cis-dolichyl phosphate + UDP-N-acetyl-alpha-D-glucosamine = an N-acetyl-alpha-D-glucosaminyl-diphospho-di-trans,poly-cis-dolichol + UMP [RHEA:13289]
Member: dolichyldiphosphatase (EC 3.6.1.43). Genes: B0A49_09999 (A0A4U0WFV7), B0A49_03197 (A0A4U0XJM7)
  a di-trans,poly-cis-dolichyl diphosphate + H2O = a di-trans,poly-cis-dolichyl phosphate + phosphate + H(+) [RHEA:14385]
Member: dolichyl-phosphate-mannose--protein mannosyltransferase (EC 2.4.1.109). Genes: B0A49_03022 (A0A4U0XDT4), B0A49_00567 (A0A4U0XW34), B0A49_03835 (A0A4V5NFC7), B0A49_01253 (A0A4V5NJT4)
  a di-trans,poly-cis-dolichyl beta-D-mannosyl phosphate + L-seryl-[protein] = 3-O-(alpha-D-mannosyl)-L-seryl-[protein] + a di-trans,poly-cis-dolichyl phosphate + H(+) [RHEA:17377]
  a di-trans,poly-cis-dolichyl beta-D-mannosyl phosphate + L-threonyl-[protein] = 3-O-(alpha-D-mannosyl)-L-threonyl-[protein] + a di-trans,poly-cis-dolichyl phosphate + H(+) [RHEA:53396]
Member: dolichyl-phosphate beta-D-mannosyltransferase (EC 2.4.1.83). Genes: B0A49_09619 (A0A4U0WHU7)
  a di-trans,poly-cis-dolichyl phosphate + GDP-alpha-D-mannose = a di-trans,poly-cis-dolichyl beta-D-mannosyl phosphate + GDP [RHEA:21184]
Member: dolichyl-diphosphooligosaccharide--protein glycotransferase (EC 2.4.99.18). Genes: B0A49_07234 (A0A4U0WSE1), B0A49_04530 (A0A4U0XH29)
  a di-trans,poly-cis-dolichyl diphosphooligosaccharide + L-asparaginyl-[protein] = N(4)-(oligosaccharide-(1->4)-N-acetyl-beta-D-glucosaminyl-(1->4)-N-acetyl-beta-D-glucosaminyl)-L-asparaginyl-[protein] + a di-trans,poly-cis-dolichyl diphosphate + H(+) [RHEA:22980]
Member: GDP-Man:Man1GlcNAc2-PP-dolichol alpha-1,3-mannosyltransferase (EC 2.4.1.132); GDP-Man:Man2GlcNAc2-PP-dolichol alpha-1,6-mannosyltransferase (EC 2.4.1.257). Genes: B0A49_06180 (A0A4U0WXB6)
  a beta-D-Man-(1->4)-beta-D-GlcNAc-(1->4)-alpha-D-GlcNAc-diphospho-di-trans,poly-cis-dolichol + GDP-alpha-D-mannose = an alpha-D-Man-(1->3)-beta-D-Man-(1->4)-beta-D-GlcNAc-(1->4)-alpha-D-GlcNAc-diphospho-di-trans,poly-cis-dolichol + GDP + H(+) [RHEA:29515]
  an alpha-D-Man-(1->3)-beta-D-Man-(1->4)-beta-D-GlcNAc-(1->4)-alpha-D-GlcNAc-diphospho-di-trans,poly-cis-dolichol + GDP-alpha-D-mannose = an alpha-D-Man-(1->3)-[alpha-D-Man-(1->6)]-beta-D-Man-(1->4)-beta-D-GlcNAc-(1->4)-alpha-D-GlcNAc-diphospho-di-trans,poly-cis-dolichol + GDP + H(+) [RHEA:29519]
Member: GDP-Man:Man2GlcNAc2-PP-dolichol alpha-1,6-mannosyltransferase (EC 2.4.1.257); GDP-Man:Man1GlcNAc2-PP-dolichol alpha-1,3-mannosyltransferase (EC 2.4.1.132). Genes: B0A49_08786 (A0A4U0WMA7)
  an alpha-D-Man-(1->3)-beta-D-Man-(1->4)-beta-D-GlcNAc-(1->4)-alpha-D-GlcNAc-diphospho-di-trans,poly-cis-dolichol + GDP-alpha-D-mannose = an alpha-D-Man-(1->3)-[alpha-D-Man-(1->6)]-beta-D-Man-(1->4)-beta-D-GlcNAc-(1->4)-alpha-D-GlcNAc-diphospho-di-trans,poly-cis-dolichol + GDP + H(+) [RHEA:29519]
  a beta-D-Man-(1->4)-beta-D-GlcNAc-(1->4)-alpha-D-GlcNAc-diphospho-di-trans,poly-cis-dolichol + GDP-alpha-D-mannose = an alpha-D-Man-(1->3)-beta-D-Man-(1->4)-beta-D-GlcNAc-(1->4)-alpha-D-GlcNAc-diphospho-di-trans,poly-cis-dolichol + GDP + H(+) [RHEA:29515]
Member: GDP-Man:Man3GlcNAc2-PP-dolichol alpha-1,2-mannosyltransferase (EC 2.4.1.131). Genes: B0A49_13349 (A0A4U0V9B8)
  an alpha-D-Man-(1->3)-[alpha-D-Man-(1->6)]-beta-D-Man-(1->4)-beta-D-GlcNAc-(1->4)-alpha-D-GlcNAc-diphospho-di-trans,poly-cis-dolichol + 2 GDP-alpha-D-mannose = an alpha-D-Man-(1->2)-alpha-D-Man-(1->2)-alpha-D-Man-(1->3)-[alpha-D-Man-(1->6)]-beta-D-Man-(1->4)-beta-D-GlcNAc-(1->4)-alpha-D-GlcNAc-diphospho-di-trans,poly-cis-dolichol + 2 GDP + 2 H(+) [RHEA:29523]
Member: dolichyl-P-Man:Man5GlcNAc2-PP-dolichol alpha-1,3-mannosyltransferase (EC 2.4.1.258). Genes: B0A49_04153 (A0A4U0X888), B0A49_01840 (A0A4U0XQJ7)
  an alpha-D-Man-(1->2)-alpha-D-Man-(1->2)-alpha-D-Man-(1->3)-[alpha-D-Man-(1->6)]-beta-D-Man-(1->4)-beta-D-GlcNAc-(1->4)-alpha-D-GlcNAc-diphospho-di-trans,poly-cis-dolichol + a di-trans,poly-cis-dolichyl beta-D-mannosyl phosphate = an alpha-D-Man-(1->2)-alpha-D-Man-(1->2)-alpha-D-Man-(1->3)-[alpha-D-Man-(1->3)-alpha-D-Man-(1->6)]-beta-D-Man-(1->4)-beta-D-GlcNAc-(1->4)-alpha-D-GlcNAc-diphospho-di-trans,poly-cis-dolichol + a di-trans,poly-cis-dolichyl phosphate + H(+) [RHEA:29527]
Member: dolichyl-P-Man:Man7GlcNAc2-PP-dolichol alpha-1,6-mannosyltransferase (EC 2.4.1.260). Genes: B0A49_10374 (A0A4V5NC84)
  an alpha-D-Man-(1->2)-alpha-D-Man-(1->2)-alpha-D-Man-(1->3)-[alpha-D-Man-(1->2)-alpha-D-Man-(1->3)-alpha-D-Man-(1->6)]-beta-D-Man-(1->4)-beta-D-GlcNAc-(1->4)-alpha-D-GlcNAc-diphospho-di-trans,poly-cis-dolichol + a di-trans,poly-cis-dolichyl beta-D-mannosyl phosphate = an alpha-D-Man-(1->2)-alpha-D-Man-(1->2)-alpha-D-Man-(1->3)-[alpha-D-Man-(1->2)-alpha-D-Man-(1->3)-[alpha-D-Man-(1->6)]-alpha-D-Man-(1->6)]-beta-D-Man-(1->4)-beta-D-GlcNAc-(1->4)-alpha-D-GlcNAc-diphospho-di-trans,poly-cis-dolichol + a di-trans,poly-cis-dolichyl phosphate + H(+) [RHEA:29535]
Member: dolichyl-P-Glc:Glc2Man9GlcNAc2-PP-dolichol alpha-1,2-glucosyltransferase (EC 2.4.1.256). Genes: B0A49_03851 (A0A4U0XMC5)
  an alpha-D-Glc-(1->3)-alpha-D-Glc-(1->3)-alpha-D-Man-(1->2)-alpha-D-Man-(1->2)-alpha-D-Man-(1->3)-[alpha-D-Man-(1->2)-alpha-D-Man-(1->3)-[alpha-D-Man-(1->2)-alpha-D-Man-(1->6)]-alpha-D-Man-(1->6)]-beta-D-Man-(1->4)-beta-D-GlcNAc-(1->4)-alpha-D-GlcNAc-diphospho-di-trans,poly-cis-dolichol + a di-trans,poly-cis-dolichyl beta-D-glucosyl phosphate = a alpha-D-Glc-(1->2)-alpha-D-Glc-(1->3)-alpha-D-Glc-(1->3)-alpha-D-Man-(1->2)-alpha-D-Man-(1->2)-alpha-D-Man-(1->3)-[alpha-D-Man-(1->2)-alpha-D-Man-(1->3)-[alpha-D-Man-(1->2)-alpha-D-Man-(1->6)]-alpha-D-Man-(1->6)]-beta-D-Man-(1->4)-beta-D-GlcNAc-(1->4)-alpha-D-GlcNAc-diphospho-di-trans,poly-cis-dolichol + a di-trans,poly-cis-dolichyl phosphate + H(+) [RHEA:29543]
Member: dolichyl-P-Glc:Glc1Man9GlcNAc2-PP-dolichol alpha-1,3-glucosyltransferase (EC 2.4.1.265). Genes: B0A49_05642 (A0A4U0XFE9)
  an alpha-D-Glc-(1->3)-alpha-D-Man-(1->2)-alpha-D-Man-(1->2)-alpha-D-Man-(1->3)-[alpha-D-Man-(1->2)-alpha-D-Man-(1->3)-[alpha-D-Man-(1->2)-alpha-D-Man-(1->6)]-alpha-D-Man-(1->6)]-beta-D-Man-(1->4)-beta-D-GlcNAc-(1->4)-alpha-D-GlcNAc-diphospho-di-trans,poly-cis-dolichol + a di-trans,poly-cis-dolichyl beta-D-glucosyl phosphate = an alpha-D-Glc-(1->3)-alpha-D-Glc-(1->3)-alpha-D-Man-(1->2)-alpha-D-Man-(1->2)-alpha-D-Man-(1->3)-[alpha-D-Man-(1->2)-alpha-D-Man-(1->3)-[alpha-D-Man-(1->2)-alpha-D-Man-(1->6)]-alpha-D-Man-(1->6)]-beta-D-Man-(1->4)-beta-D-GlcNAc-(1->4)-alpha-D-GlcNAc-diphospho-di-trans,poly-cis-dolichol + a di-trans,poly-cis-dolichyl phosphate + H(+) [RHEA:31307]
Member: ditrans,polycis-polyprenyl diphosphate synthase [(2E,6E)-farnesyl diphosphate specific] (EC 2.5.1.87). Genes: B0A49_07999 (A0A4U0WHS1), B0A49_04508 (A0A4U0XNS2)
  n isopentenyl diphosphate + (2E,6E)-farnesyl diphosphate = a di-trans,poly-cis-polyprenyl diphosphate + n diphosphate [RHEA:53008]
Member: dolichyl-phosphate-mannose--protein mannosyltransferase (EC 2.4.1.109). Genes: B0A49_02077 (A0A4U0XCD4), B0A49_05961 (A0A4U0XGF1), B0A49_00563 (A0A4V5NHW3)
  a di-trans,poly-cis-dolichyl beta-D-mannosyl phosphate + L-threonyl-[protein] = 3-O-(alpha-D-mannosyl)-L-threonyl-[protein] + a di-trans,poly-cis-dolichyl phosphate + H(+) [RHEA:53396]
  a di-trans,poly-cis-dolichyl beta-D-mannosyl phosphate + L-seryl-[protein] = 3-O-(alpha-D-mannosyl)-L-seryl-[protein] + a di-trans,poly-cis-dolichyl phosphate + H(+) [RHEA:17377]
Member: mannosyl-oligosaccharide 1,2-alpha-mannosidase (EC 3.2.1.113). Genes: B0A49_02386 (A0A4U0XFV9), B0A49_06729 (A0A4U0XQW0), B0A49_00511 (A0A4U0XSY8), B0A49_04684 (A0A4V5NEA5)
  N(4)-(alpha-D-Man-(1->2)-alpha-D-Man-(1->2)-alpha-D-Man-(1->3)-[alpha-D-Man-(1->2)-alpha-D-Man-(1->3)-[alpha-D-Man-(1->2)-alpha-D-Man-(1->6)]-alpha-D-Man-(1->6)]-beta-D-Man-(1->4)-beta-D-GlcNAc-(1->4)-beta-D-GlcNAc)-L-asparaginyl-[protein] (N-glucan mannose isomer 9A1,2,3B1,2,3) + 4 H2O = N(4)-(alpha-D-Man-(1->3)-[alpha-D-Man-(1->3)-[alpha-D-Man-(1->6)]-alpha-D-Man-(1->6)]-beta-D-Man-(1->4)-beta-D-GlcNAc-(1->4)-beta-D-GlcNAc)-L-asparaginyl-[protein] (N-glucan mannose isomer 5A1,2) + 4 beta-D-mannose [RHEA:56008]
  N(4)-(alpha-D-Man-(1->2)-alpha-D-Man-(1->2)-alpha-D-Man-(1->3)-[alpha-D-Man-(1->3)-[alpha-D-Man-(1->2)-alpha-D-Man-(1->6)]-alpha-D-Man-(1->6)]-beta-D-Man-(1->4)-beta-D-GlcNAc-(1->4)-beta-D-GlcNAc)-L-asparaginyl-[protein] (N-glucan mannose isomer 8A1,2,3B1,3) + 3 H2O = N(4)-(alpha-D-Man-(1->3)-[alpha-D-Man-(1->3)-[alpha-D-Man-(1->6)]-alpha-D-Man-(1->6)]-beta-D-Man-(1->4)-beta-D-GlcNAc-(1->4)-beta-D-GlcNAc)-L-asparaginyl-[protein] (N-glucan mannose isomer 5A1,2) + 3 beta-D-mannose [RHEA:56028]
Member: mannosyl-oligosaccharide 1,2-alpha-mannosidase (EC 3.2.1.113). Genes: B0A49_06949 (A0A4U0XGN8), B0A49_01668 (A0A4U0XGY2), B0A49_00896 (A0A4U0XW77)
  N(4)-(alpha-D-Man-(1->2)-alpha-D-Man-(1->2)-alpha-D-Man-(1->3)-[alpha-D-Man-(1->3)-[alpha-D-Man-(1->2)-alpha-D-Man-(1->6)]-alpha-D-Man-(1->6)]-beta-D-Man-(1->4)-beta-D-GlcNAc-(1->4)-beta-D-GlcNAc)-L-asparaginyl-[protein] (N-glucan mannose isomer 8A1,2,3B1,3) + 3 H2O = N(4)-(alpha-D-Man-(1->3)-[alpha-D-Man-(1->3)-[alpha-D-Man-(1->6)]-alpha-D-Man-(1->6)]-beta-D-Man-(1->4)-beta-D-GlcNAc-(1->4)-beta-D-GlcNAc)-L-asparaginyl-[protein] (N-glucan mannose isomer 5A1,2) + 3 beta-D-mannose [RHEA:56028]
  N(4)-(alpha-D-Man-(1->2)-alpha-D-Man-(1->2)-alpha-D-Man-(1->3)-[alpha-D-Man-(1->2)-alpha-D-Man-(1->3)-[alpha-D-Man-(1->2)-alpha-D-Man-(1->6)]-alpha-D-Man-(1->6)]-beta-D-Man-(1->4)-beta-D-GlcNAc-(1->4)-beta-D-GlcNAc)-L-asparaginyl-[protein] (N-glucan mannose isomer 9A1,2,3B1,2,3) + 4 H2O = N(4)-(alpha-D-Man-(1->3)-[alpha-D-Man-(1->3)-[alpha-D-Man-(1->6)]-alpha-D-Man-(1->6)]-beta-D-Man-(1->4)-beta-D-GlcNAc-(1->4)-beta-D-GlcNAc)-L-asparaginyl-[protein] (N-glucan mannose isomer 5A1,2) + 4 beta-D-mannose [RHEA:56008]
Other members. Genes: B0A49_11329 (A0A4U0VW40), B0A49_09078 (A0A4U0WIH4), B0A49_11270 (A0A4U0WMG8), B0A49_08804 (A0A4U0WP04), B0A49_08778 (A0A4U0WQS2), B0A49_08522 (A0A4U0WUJ0), B0A49_06142 (A0A4U0X0V6), B0A49_03791 (A0A4U0X8K3), B0A49_02841 (A0A4U0XAT0), B0A49_05009 (A0A4U0XAT8), B0A49_03018 (A0A4U0XBI0), B0A49_06150 (A0A4U0XF47), B0A49_02767 (A0A4U0XK64), B0A49_02729 (A0A4U0XKH6), B0A49_02734 (A0A4U0XKZ7), B0A49_04506 (A0A4U0XNR7), B0A49_01797 (A0A4U0XRS7), B0A49_00419 (A0A4U0XWJ9), B0A49_07645 (A0A4V5NEN7), B0A49_02571 (A0A4V5NFK4), B0A49_02700 (A0A4V5NJV1)

Pathway: protein glycosylation (protein modification) in Cryomyces minteri.
